Organism: Pseudomassariella vexata. Proteins placed by automatic annotation (unreviewed entries).

Sub-pathway: S-adenosyl-L-methionine from L-methionine
Step 1 of 1: methionine adenosyltransferase (EC 2.5.1.6). Genes: BCR38DRAFT_339637 (A0A1Y2E423)
  L-methionine + ATP + H2O = S-adenosyl-L-methionine + phosphate + diphosphate [RHEA:21080]

Not placed at a step:
Other members. Genes: BCR38DRAFT_415902 (A0A1Y2EJV0)

Pathway: S-adenosyl-L-methionine biosynthesis (amino-acid biosynthesis) in Pseudomassariella vexata.
